Steroid biosynthesis - Centruroides vittatus (striped bark scorpion)
KEGG pathway cvs00100
Organism: Centruroides vittatus (striped bark scorpion) (Eukaryotes > Animals > other Arthropods > Chelicerates)
The steps and any description are KEGG's general ones. This genome's genes are matched to them by orthology.
Only part of this genome's gene assignments is listed here.
Class: Metabolism > Lipid metabolism

[Reactions]
* Delta7-Avenasterol => 5-Dehydroavenasterol. Delta7-Avenasterol + 2 Ferrocytochrome b5 + Oxygen + 2 H+ <=> 5-Dehydroavenasterol + 2 Ferricytochrome b5 + 2 H2O (R07486, EC 1.14.19.20). Catalysed by Delta7-sterol 5-desaturase: 136970289.
* 5-Dehydroavenasterol <=> Isofucosterol (R07487, EC 1.3.1.21). Catalysed by 7-dehydrocholesterol reductase: 136987595.
* Isofucosterol => beta-Sitosterol. Isofucosterol + NADPH + H+ <=> beta-Sitosterol + NADP+ (R07488, EC 1.3.1.-). Catalysed by Delta24-sterol reductase: 136969056.
* Episterol => 5-Dehydroepisterol. Episterol + 2 Ferrocytochrome b5 + Oxygen + 2 H+ <=> 5-Dehydroepisterol + 2 Ferricytochrome b5 + 2 H2O (R07491, EC 1.14.19.20). Catalysed by Delta7-sterol 5-desaturase: 136970289.
* 5-Dehydroepisterol <=> 24-Methylenecholesterol (R07492, EC 1.3.1.21). Catalysed by 7-dehydrocholesterol reductase: 136987595.
* 24-Methylenecholesterol => Campesterol. 24-Methylenecholesterol + NADPH + H+ <=> Campesterol + NADP+ (R07493, EC 1.3.1.-). Catalysed by Delta24-sterol reductase: 136969056.
* 4,4-Dimethyl-5alpha-cholesta-8,14,24-trien-3beta-ol => 14-Demethyllanosterol. 14-Demethyllanosterol + NADP+ <=> 4,4-Dimethyl-5alpha-cholesta-8,14,24-trien-3beta-ol + NADPH + H+ (R05639, EC 1.3.1.70). Catalysed by Delta14-sterol reductase (lamin-B receptor): 136977579.
* Zymosterol <=> 5alpha-Cholest-8-en-3beta-ol. Zymosterol + NADPH + H+ <=> 5alpha-Cholest-8-en-3beta-ol + NADP+ (R07498, EC 1.3.1.72). Catalysed by Delta24-sterol reductase: 136969056.
* Lathosterol => 7-Dehydrocholesterol. Lathosterol + 2 Ferrocytochrome b5 + Oxygen + 2 H+ <=> 7-Dehydrocholesterol + 2 Ferricytochrome b5 + 2 H2O (R07215, EC 1.14.19.20). Catalysed by Delta7-sterol 5-desaturase: 136970289.
* 7-Dehydrocholesterol => Cholesterol. Cholesterol + NAD+ <=> 7-Dehydrocholesterol + NADH + H+ (R01451, EC 1.3.1.21). Catalysed by 7-dehydrocholesterol reductase: 136987595.
* 7-Dehydrocholesterol => Cholesterol. Cholesterol + NADP+ <=> 7-Dehydrocholesterol + NADPH + H+ (R01456, EC 1.3.1.21). Catalysed by 7-dehydrocholesterol reductase: 136987595.
* Episterol => 5,7,24(28)-Ergostatrienol. Episterol + 2 Ferrocytochrome b5 + Oxygen + 2 H+ <=> 5,7,24(28)-Ergostatrienol + 2 Ferricytochrome b5 + 2 H2O (R07505). Catalysed by Delta7-sterol 5-desaturase: 136970289.
* 24-Methylenecholesterol => 24-epi-Campesterol. 24-Methylenecholesterol + NADPH + H+ <=> 24-epi-Campesterol + NADP+ (R11096, EC 1.3.1.-). Catalysed by Delta24-sterol reductase: 136969056.
* Lanosterol <=> 24,25-Dihydrolanosterol. Lanosterol + NADPH + H+ <=> 24,25-Dihydrolanosterol + NADP+ (R03689, EC 1.3.1.72). Catalysed by Delta24-sterol reductase: 136969056.
* 14-Demethyllanosterol <=> 4,4-Dimethyl-5alpha-cholesta-8-en-3beta-ol. 14-Demethyllanosterol + NADPH + H+ <=> 4,4-Dimethyl-5alpha-cholesta-8-en-3beta-ol + NADP+ (R07499, EC 1.3.1.72). Catalysed by Delta24-sterol reductase: 136969056.
* 7-Dehydrodesmosterol <=> 7-Dehydrocholesterol. 7-Dehydrodesmosterol + NADPH + H+ <=> 7-Dehydrocholesterol + NADP+ (R07507, EC 1.3.1.72). Catalysed by Delta24-sterol reductase: 136969056.
* Lathosterol <=> 5alpha-Cholesta-7,24-dien-3beta-ol. Lathosterol + NADP+ <=> 5alpha-Cholesta-7,24-dien-3beta-ol + NADPH + H+ (R05703, EC 1.3.1.72). Catalysed by Delta24-sterol reductase: 136969056.
* Cholesterol <=> Desmosterol. Cholesterol + NADP+ <=> Desmosterol + H+ + NADPH (R01457, EC 1.3.1.72). Catalysed by Delta24-sterol reductase: 136969056.
* Cholesterol <=> Cholesterol ester. Acyl-CoA + Cholesterol <=> CoA + Cholesterol ester (R01461, EC 2.3.1.26). Catalysed by sterol O-acyltransferase: 136975298.
